A KEGG organism pathway
Organism: Pseudomonas veronii (Prokaryotes > Bacteria > other Gammaproteobacteria > Pseudomonas)
Genes are placed on KEGG's reference pathway by orthology. The organism may not use every step.

Genes:
  PverR02_28375: DNA-directed RNA polymerase subunit beta [K03043; EC 2.7.7.6]
  PverR02_28370: DNA-directed RNA polymerase subunit beta' [K03046; EC 2.7.7.6]
  PverR02_28215: DNA-directed RNA polymerase subunit alpha [K03040; EC 2.7.7.6]
  PverR02_30645: DNA-directed RNA polymerase subunit omega [K03060; EC 2.7.7.6]

Name of this pathway: RNA polymerase - Pseudomonas veronii
KEGG pathway pvr03020
Class: Genetic Information Processing > Transcription
